One subsystem of EMBL GEMs Celeribacter ethanolicus NH195, a genome-scale metabolic model of Celeribacter ethanolicus NH195: 18 reactions and 21 genes.
The model file names no subsystems; reactions are grouped by the subsystem or pathway that their identifiers have in BiGG, VMH, KEGG or MetaCyc, so a group may be only a fragment of its pathway.

- H2O + Two disacharide linked murein units, pentapeptide crosslinked tetrapeptide (A2pm->D-ala) (middle of chain) => Two linked disacharide pentapeptide and tetrapeptide murein units (uncrosslinked, middle of chain) in the periplasm. Murein D,D-endopeptidase (murein5px4p) (periplasm), encoded by WP_066703164.1 or WP_066706677.1.
- H2O + Three disacharide linked murein units (tetrapeptide crosslinked tetrapeptide (A2pm->D-ala) & tetrapeptide corsslinked tetrapeptide (A2pm->D-ala)) (middle of chain) => Three disacharide linked murein units (tetrapeptide crosslinked tetrapeptide (A2pm->D-ala), one uncrosslinked tetrapaptide) (middle of chain) in the periplasm. Murein D,D-endopeptidase (murein4px4px4p) (periplasm), encoded by WP_066703164.1 or WP_066706677.1.
- Three disacharide linked murein units (tetrapeptide crosslinked tetrapeptide (A2pm->D-ala), one uncrosslinked tetrapaptide) (middle of chain) => N-Acetyl-D-glucosamine(anhydrous)N-Acetylmuramyl-tetrapeptide + Two disacharide linked murein units, tetrapeptide corsslinked tetrapeptide (A2pm->D-ala) (middle of chain) in the periplasm. Murein lytic transglycosylase (murein4px4p4p) (periplasm), encoded by WP_066703503.1 or WP_066707371.1 or WP_066707466.1 or WP_066707853.1 or WP_081423993.1.
- N-Acetyl-D-glucosamine(anhydrous)N-Acetylmuramyl-tetrapeptide + H2O => L-alanine-D-glutamate-meso-2,6-diaminoheptanedioate-D-alanine + N-Acetyl-D-glucosamine(anhydrous)N-Acetylmuramic acid in the periplasm. N-Acetyl-D-glucosamine(anhydrous)N-Acetylmuramyl-tetrapeptide amidase (periplasm), encoded by WP_066709425.1.
- ATP [cytosol] + H2O [cytosol] + L-alanine-D-glutamate-meso-2,6-diaminoheptanedioate-D-alanine [periplasm] => L-alanine-D-glutamate-meso-2,6-diaminoheptanedioate-D-alanine [cytosol] + ADP [cytosol] + H+ [cytosol] + Phosphate [cytosol]. Tetrapeptide (LalaDgluMdapDala) transport via ABC system (periplasm), encoded by WP_066706449.1 and WP_066706451.1 and WP_066706454.1 and WP_066706455.1 and WP_066706456.1.
- L-alanine-D-glutamate-meso-2,6-diaminoheptanedioate-D-alanine + H2O => L-alanine-D-glutamate-meso-2,6-diaminoheptanedioate + D-Alanine in the cytosol. Tetrapeptide L,D-carboxypeptidase, no gene assigned.
- L-alanine-D-glutamate-meso-2,6-diaminoheptanedioate + H2O => Meso-2,6-Diaminoheptanedioate + L-alanine-D-glutamate in the cytosol. L-alanyl-gamma-D-glutamyl-meso-diaminopimelate hydrolase, no gene assigned.
- L-alanine-D-glutamate <=> L-alanine-L-glutamate in the cytosol. L-alanyl-gamma-glutamate epimerase (EC 5.1.1.20), encoded by WP_066702580.1.
- L-alanine-L-glutamate + H2O => L-Alanine + L-Glutamate in the cytosol. L-alanyl-gamma-L-glutamate peptidase (EC 3.4.13.18), no gene assigned.
- L-alanine-D-glutamate-meso-2,6-diaminoheptanedioate + ATP + UDP-N-acetylmuramate => ADP + H+ + Phosphate + UDP-N-acetylmuramoyl-L-alanyl-D-gamma-glutamyl-meso-2,6-diaminopimelate in the cytosol. UDP-N-acetylmuramate:L-alanyl-gamma-D-glutamyl-meso-diaminopimelate ligase, no gene assigned.
- H2O + Two disacharide linked murein units, tetrapeptide corsslinked tetrapeptide (A2pm->D-ala) (middle of chain) => Two linked disacharide tetrapeptide murein units (uncrosslinked, middle of chain) in the periplasm. Murein D,D-endopeptidase (murein4px4p) (periplasm), encoded by WP_066703164.1 or WP_066706677.1.
- Two linked disacharide tetrapeptide murein units (uncrosslinked, middle of chain) => 2 N-Acetyl-D-glucosamine(anhydrous)N-Acetylmuramyl-tetrapeptide in the periplasm. Murein lytic transglycosylase (murein4p4p) (periplasm), encoded by WP_066703503.1 or WP_066707371.1 or WP_066707466.1 or WP_066707853.1 or WP_081423993.1.
- H2O + Two disacharide linked murein units, tripeptide crosslinked tripeptide (A2pm->A2pm) (middle of chain) => Two linked disacharide tripeptide murein units (uncrosslinked, middle of chain) in the periplasm. Murein L,D-endopeptidase (murein3px3p) (periplasm), encoded by WP_026155631.1 or WP_066702430.1 or WP_066703737.1 or WP_066704548.1 or WP_066704550.1 or WP_066707250.1 or WP_066709111.1.
- Two linked disacharide tripeptide murein units (uncrosslinked, middle of chain) => 2 N-Acetyl-D-glucosamine(anhydrous)N-Acetylmuramyl-tripeptide in the periplasm. Murein lytic transglycosylase (murein3p3p) (periplasm), encoded by WP_066703503.1 or WP_066707371.1 or WP_066707466.1 or WP_066707853.1 or WP_081423993.1.
- N-Acetyl-D-glucosamine(anhydrous)N-Acetylmuramyl-tripeptide + H2O => L-alanine-D-glutamate-meso-2,6-diaminoheptanedioate + N-Acetyl-D-glucosamine(anhydrous)N-Acetylmuramic acid in the periplasm. N-Acetyl-D-glucosamine(anhydrous)N-Acetylmuramyl-tripeptide amidase (periplasm), encoded by WP_066709425.1.
- ATP [cytosol] + H2O [cytosol] + L-alanine-D-glutamate-meso-2,6-diaminoheptanedioate [periplasm] => L-alanine-D-glutamate-meso-2,6-diaminoheptanedioate [cytosol] + ADP [cytosol] + H+ [cytosol] + Phosphate [cytosol]. Tripeptide (LalaDgluMdap) transport via ABC system (periplasm), encoded by WP_066706449.1 and WP_066706451.1 and WP_066706454.1 and WP_066706455.1 and WP_066706456.1.
- H2O + Two disacharide linked murein units, pentapeptide corsslinked tripeptide (A2pm->A2pm) (middle of chain) => Two linked disacharide pentapeptide and tripeptide murein units (uncrosslinked, middle of chain) in the periplasm. Murein L,D-endopeptidase (murein5px3p) (periplasm), encoded by WP_026155631.1 or WP_066702430.1 or WP_066703737.1 or WP_066704548.1 or WP_066704550.1 or WP_066707250.1 or WP_066709111.1.
- Two linked disacharide tetrapeptide and tripeptide murein units (uncrosslinked, middle of chain) => N-Acetyl-D-glucosamine(anhydrous)N-Acetylmuramyl-tripeptide + N-Acetyl-D-glucosamine(anhydrous)N-Acetylmuramyl-tetrapeptide in the periplasm. Murein lytic transglycosylase (murein4p3p) (periplasm), encoded by WP_066703503.1 or WP_066707371.1 or WP_066707466.1 or WP_066707853.1 or WP_081423993.1.

Genes: WP_066706449.1, WP_066706451.1, WP_066706454.1, WP_066706455.1, WP_066706456.1, WP_066709425.1, WP_066702580.1, WP_066703164.1, WP_066706677.1, WP_026155631.1, WP_066702430.1, WP_066703737.1, WP_066704548.1, WP_066704550.1, WP_066707250.1, WP_066709111.1, WP_066703503.1, WP_066707371.1, WP_066707466.1, WP_066707853.1, WP_081423993.1

Subsystem: Murein Recycling